Organism: Roseicella frigidaeris. Proteins placed by automatic annotation (unreviewed entries).

Sub-pathway: menaquinol from 1,4-dihydroxy-2-naphthoate
Step 2 of 2: demethylmenaquinone methyltransferase (EC 2.1.1.163); 2-methoxy-6-polyprenyl-1,4-benzoquinol methylase (EC 2.1.1.201). Genes: ubiE (DOO78_15290, A0A327M6N4)
  a 2-demethylmenaquinol + S-adenosyl-L-methionine = a menaquinol + S-adenosyl-L-homocysteine + H(+) [RHEA:42640]
  a 2-methoxy-6-(all-trans-polyprenyl)benzene-1,4-diol + S-adenosyl-L-methionine = a 5-methoxy-2-methyl-3-(all-trans-polyprenyl)benzene-1,4-diol + S-adenosyl-L-homocysteine + H(+) [RHEA:28286]

Pathway: menaquinone biosynthesis (quinol/quinone metabolism) in Roseicella frigidaeris.
